Organism: Cytospora chrysosperma. Proteins placed by automatic annotation (unreviewed entries).

Sub-pathway: N-acetyl-alpha-D-glucosamine 1-phosphate from alpha-D-glucosamine 6-phosphate (route I)
Step 1 of 2: glucosamine-phosphate N-acetyltransferase (EC 2.3.1.4). Genes: VSDG_09895 (A0A423V8W2), VSDG_07090 (A0A423VV19)
  D-glucosamine 6-phosphate + acetyl-CoA = N-acetyl-D-glucosamine 6-phosphate + CoA + H(+) [RHEA:10292]
Step 2 of 2: phosphoacetylglucosamine mutase (EC 5.4.2.3). Genes: VSDG_07983 (A0A423VIN3)
  N-acetyl-alpha-D-glucosamine 1-phosphate = N-acetyl-D-glucosamine 6-phosphate [RHEA:23804]

Not placed at a step:
Other members. Genes: VSDG_08900 (A0A423VD83)

Pathway: UDP-N-acetyl-alpha-D-glucosamine biosynthesis (nucleotide-sugar biosynthesis) in Cytospora chrysosperma.
